Organism: Hymenobacter aquaticus. Proteins placed by automatic annotation (unreviewed entries).

Member: beta-ketoacyl-[acyl-carrier-protein] synthase III (EC 2.3.1.180). Genes: fabH (E5K00_05830, A0A4Z0Q5J7), fabH (E5K00_04525, A0A4Z0QBL6)
  malonyl-[ACP] + acetyl-CoA + H(+) = 3-oxobutanoyl-[ACP] + CO2 + CoA [RHEA:12080]
Member: 3-oxoacyl-[acyl-carrier-protein] reductase (EC 1.1.1.100). Genes: fabG (E5K00_09460, A0A4Z0Q7F5)
  a (3R)-hydroxyacyl-[ACP] + NADP(+) = a 3-oxoacyl-[ACP] + NADPH + H(+) [RHEA:17397]
Member: beta-ketoacyl-[acyl-carrier-protein] synthase I (EC 2.3.1.41); beta-ketoacyl-[acyl-carrier-protein] synthase II (EC 2.3.1.179). Genes: fabF (E5K00_10925, A0A4Z0Q7M3)
  a fatty acyl-[ACP] + malonyl-[ACP] + H(+) = a 3-oxoacyl-[ACP] + holo-[ACP] + CO2 [RHEA:22836]
  (9Z)-hexadecenoyl-[ACP] + malonyl-[ACP] + H(+) = 3-oxo-(11Z)-octadecenoyl-[ACP] + holo-[ACP] + CO2 [RHEA:55040]
Other members. Genes: accB (E5K00_05840, A0A4Z0Q6Q6), acpP (E5K00_10930, A0A4Z0Q7K0)

Pathway: fatty acid biosynthesis (lipid metabolism) in Hymenobacter aquaticus.
